Organism: Homo sapiens
Evidence: text mining, prediction, high-throughput screens or automatic expansion of pathway diagrams; not curated as such by hand

Text-mined or predicted regulation:
1. HIF1A (Hypoxia-inducible factor 1-alpha) regulates transcription of [this gene product] [HTRIdb, PAZAR, DoRothEA confidence D; PMID 19828020]
2. Transcription factors without a cited paper, each regulates transcription of [this gene product]: CREB3L1, ESR2, HMGN3, TGIF2, ZFX, ZNF207 [ReMap, DoRothEA confidence D]; CTCF [ARACNe-GTEx, PAZAR, DoRothEA confidence D]; E2F1, E2F4, EGR1, ESR1, ETS1, FOXA1, GATA3, HNF4A, RUNX1, STAT1, TFAP2C [PAZAR, DoRothEA confidence D]; ELF1 [ENCODE-proximal]; HINFP [HOCOMOCO, JASPAR, ReMap, DoRothEA confidence C]

Intercellular roles and location: intracellular, transmembrane, transmembrane predicted

Target: ACBD5
Identifier: Q5T8D3
Protein name: Acyl-CoA-binding domain-containing protein 5